Protein biosynthesis > ribosome biogenesis > small ribosomal subunit (SSU) > SSU processome > pre-40S ribosomal subunit nuclear assembly > assembly factor (UTP14)
Quercus lobata, MapMan bin assignment (PLAZA 5.0)

Identifier: 17.1.3.2.1.11
Parent bin: Protein biosynthesis > ribosome biogenesis > small ribosomal subunit (SSU) > SSU processome > pre-40S ribosomal subunit nuclear assembly

Genes assigned to this bin (1):
- LOC115971242 (U3 ribonucleoprotein (Utp) family protein)
